Metabolic network rhea_RAT of Rattus norvegicus (Rat): one group of reactions.

- glutamine synthetase: ADP + H(+) + L-glutamine + phosphate <=> ATP + NH4(+) + L-glutamate [generic compartment 1]. Genes: Glul
- glutamate--cysteine ligase: ADP + gamma-L-glutamyl-L-cysteine + H(+) + phosphate <=> ATP + L-cysteine + L-glutamate [generic compartment 1]. Genes: Gclc
- glutathione synthase: ADP + H(+) + glutathione + phosphate <=> gamma-L-glutamyl-L-cysteine + ATP + glycine [generic compartment 1]. Genes: Gss
- glutamate--cysteine ligase: ADP + gamma-L-glutamyl-(2S)-2-aminobutanoate + H(+) + phosphate <=> (2S)-2-aminobutanoate + ATP + L-glutamate [generic compartment 1]. Genes: Gclc
- glutathione synthase: ADP + H(+) + ophthalmate + phosphate <=> ATP + gamma-L-glutamyl-(2S)-2-aminobutanoate + glycine [generic compartment 1]. Genes: Gss
- glutaminyl-tRNA synthase (glutamine-hydrolyzing): L-glutamyl-tRNA(Gln) + ATP + L-glutamine + H2O <=> ADP + L-glutamate + L-Glutaminyl-tRNA(Gln) + phosphate [generic compartment 1]. Genes: Qrsl1 or Gatc
- tubulin--tyrosine ligase: ADP + C-terminal L-alpha-aminoacyl-L-glutamyl-L-glutamyl-L-tyrosyl-[tubulin] + phosphate <=> C-terminal L-alpha-aminoacyl-L-glutamyl-L-glutamyl-[tubulin] + ATP + L-tyrosine [generic compartment 1]. Genes: Ttl
- diphthine--ammonia ligase: diphthine-[translation elongation factor 2] + ATP + NH4(+) <=> diphthamide-[translation elongation factor 2] + diphosphate + AMP [generic compartment 1]. Genes: Dph6
- GMP synthase (glutamine-hydrolyzing): GMP + diphosphate + AMP + 2 H(+) + L-glutamate <=> XMP + ATP + L-glutamine + H2O [generic compartment 1]. Genes: Gmps
- nicotinate phosphoribosyltransferase: nicotinate beta-D-ribonucleotide + ADP + diphosphate + phosphate <=> 5-phospho-alpha-D-ribose 1-diphosphate + ATP + nicotinate + H2O [generic compartment 1]. Genes: Naprt
- CTP synthase (glutamine hydrolyzing): UTP + ATP + L-glutamine + H2O <=> CTP + ADP + 2 H(+) + L-glutamate + phosphate [generic compartment 1]. Genes: Ctps2
- NAD(+) synthase (glutamine-hydrolyzing): deamido-NAD(+) + ATP + L-glutamine + H2O <=> diphosphate + NAD(+) + AMP + H(+) + L-glutamate [generic compartment 1]. Genes: Nadsyn1
- formate--tetrahydrofolate ligase: (6S)-5,6,7,8-tetrahydrofolate + ATP + formate <=> ADP + (6R)-10-formyltetrahydrofolate + phosphate [generic compartment 1]. Genes: Mthfd1
- argininosuccinate synthase: diphosphate + AMP + Argininosuccinic acid <=> L-aspartate + ATP + L-citrulline [generic compartment 1]. Genes: Ass1
- asparagine synthase (glutamine-hydrolyzing): L-asparagine + diphosphate + AMP + H(+) + L-glutamate <=> L-aspartate + ATP + L-glutamine + H2O [generic compartment 1]. Genes: Asns
- phosphoribosylaminoimidazolesuccinocarboxamide synthase: (2S)-2-[5-amino-1-(5-phospho-beta-D-ribosyl)imidazole-4-carboxamido]succinate + ADP + 2 H(+) + phosphate <=> L-aspartate + ATP + 5-amino-1-(5-phospho-D-ribosyl)imidazole-4-carboxylate [generic compartment 1]. Genes: Paics
- carbamoyl-phosphate synthase (ammonia): hydrogencarbonate + 2 ATP + NH4(+) <=> 2 ADP + carbamoyl phosphate + 2 H(+) + phosphate [generic compartment 1]. Genes: Cps1

Group: Ligases: forming carbon-nitrogen bonds (EC 6.3)
